A KEGG organism pathway
Organism: Bacterioplanes sanyensis (Prokaryotes > Bacteria > other Gammaproteobacteria > Bacterioplanes)
The steps and any description are KEGG's general ones. This genome's genes are matched to them by orthology.

[Reaction sequence 1]
1) L-Aspartate => Iminoaspartate. L-Aspartate + Oxygen <=> Iminoaspartate + Hydrogen peroxide (R00481, EC 1.4.3.16). Catalysed by L-aspartate oxidase: CHH28_11110.
2) Iminoaspartate => Quinolinate. Quinolinate + 2 H2O + Orthophosphate <=> Iminoaspartate + Glycerone phosphate (R04292, EC 2.5.1.72). Catalysed by quinolinate synthase: CHH28_12620.
3) Quinolinate => Nicotinate D-ribonucleotide. Nicotinate D-ribonucleotide + Diphosphate + CO2 <=> Quinolinate + 5-Phospho-alpha-D-ribose 1-diphosphate (R03348, EC 2.4.2.19). Catalysed by nicotinate-nucleotide pyrophosphorylase (carboxylating): CHH28_09780.
4) Nicotinate D-ribonucleotide <=> Deamino-NAD+. ATP + Nicotinate D-ribonucleotide <=> Diphosphate + Deamino-NAD+ (R03005, EC 2.7.7.18). Catalysed by nicotinate-nucleotide adenylyltransferase: CHH28_19555.
5) Deamino-NAD+ => NAD+. ATP + Deamino-NAD+ + L-Glutamine + H2O <=> AMP + Diphosphate + NAD+ + L-Glutamate (R00257, EC 6.3.5.1). Catalysed by NAD+ synthase (glutamine-hydrolysing): CHH28_09635.

[Further reactions]
Succinate semialdehyde => Succinate. Succinate semialdehyde + NAD+ + H2O <=> Succinate + NADH + H+ (R00713, EC 1.2.1.16). Catalysed by succinate-semialdehyde dehydrogenase / glutarate-semialdehyde dehydrogenase: CHH28_06295, CHH28_13025.
Succinate semialdehyde => Succinate. Succinate semialdehyde + NADP+ + H2O <=> Succinate + NADPH + H+ (R00714, EC 1.2.1.16, 1.2.1.79). Catalysed by succinate-semialdehyde dehydrogenase / glutarate-semialdehyde dehydrogenase: CHH28_06295, CHH28_13025.
Nicotinate D-ribonucleotide => Nicotinate D-ribonucleoside. Nicotinate D-ribonucleotide + H2O <=> Nicotinate D-ribonucleoside + Orthophosphate (R03346, EC 3.1.3.5). Catalysed by 5'/3'-nucleotidase: CHH28_08760; 5'-nucleotidase / UDP-sugar diphosphatase: nadN (CHH28_02605).
Deamino-NAD+ => Nicotinate D-ribonucleotide. Deamino-NAD+ + H2O <=> AMP + Nicotinate D-ribonucleotide (R03004, EC 3.6.1.9). Catalysed by nucleoside triphosphate diphosphatase: CHH28_11195.
NAD+ => Nicotinamide D-ribonucleotide. NAD+ + H2O <=> AMP + Nicotinamide D-ribonucleotide (R00103, EC 3.6.1.9). Catalysed by nucleoside triphosphate diphosphatase: CHH28_11195.
Nicotinamide D-ribonucleotide <=> NAD+. ATP + Nicotinamide D-ribonucleotide <=> Diphosphate + NAD+ (R00137, EC 2.7.7.18). Catalysed by nicotinate-nucleotide adenylyltransferase: CHH28_19555.
NAD+ => NADP+. ATP + NAD+ <=> ADP + NADP+ (R00104, EC 2.7.1.23). Catalysed by NAD+ kinase: CHH28_18325.
NAD+ <=> NADP+. NADPH + NAD+ <=> NADP+ + NADH (R00112, EC 1.6.1.1). Catalysed by NAD(P) transhydrogenase: CHH28_14225.
NAD+ => Nicotinamide. NAD+ + Histone N6-acetyl-L-lysine + H2O <=> Nicotinamide + Histone-L-lysine + O-Acetyl-ADP-ribose + H+ (R10633, EC 2.3.1.286). Catalysed by NAD-dependent protein deacetylase/lipoamidase: CHH28_12475.
NAD+ => Nicotinamide. NAD+ + Protein N6-acetyl-L-lysine + H2O <=> Nicotinamide + Protein lysine + O-Acetyl-ADP-ribose + H+ (R10634, EC 2.3.1.286). Catalysed by NAD-dependent protein deacetylase/lipoamidase: CHH28_12475.
Nicotinamide D-ribonucleotide => Nicotinate D-ribonucleotide. Nicotinamide D-ribonucleotide + H2O <=> Nicotinate D-ribonucleotide + Ammonia (R02322, EC 3.5.1.42). Catalysed by nicotinamide-nucleotide amidase: CHH28_08795.
Nicotinamide D-ribonucleotide => Nicotinamide-beta-riboside. Nicotinamide D-ribonucleotide + H2O <=> Nicotinamide-beta-riboside + Orthophosphate (R02323, EC 3.1.3.5). Catalysed by 5'/3'-nucleotidase: CHH28_08760; 5'-nucleotidase / UDP-sugar diphosphatase: nadN.

This pathway is Nicotinate and nicotinamide metabolism - Bacterioplanes sanyensis.
KEGG pathway bsan00760
Class: Metabolism > Metabolism of cofactors and vitamins

[Modules complete in this genome]
NAD biosynthesis, aspartate => quinolinate => NAD (M00115)
